A KEGG organism pathway
Organism: Micromonas pusilla (Eukaryotes > Plants > Green algae > Mamiellophyceae)
Derived from the reference map by orthology, which does not show that the pathway is active here.

[Genes]
* ALB3.2 (MICPUCDRAFT_31798): cytochrome oxidase biogenesis family [K03217]
* MICPUCDRAFT_3586: cytochrome oxidase biogenesis family [K03217]
* ALB3.1 (MICPUCDRAFT_52221): cytochrome oxidase biogenesis family [K03217]
* MICPUCDRAFT_34584: type II secretory pathway family protein [K03070; EC 7.4.2.8]
* MICPUCDRAFT_45843: type II secretory pathway family protein [K03070; EC 7.4.2.8]
* MICPUCDRAFT_23850: type II secretory pathway family protein [K03106; EC 3.6.5.4]
* MICPUCDRAFT_31838: type II secretory pathway family protein [K03106; EC 3.6.5.4]
* MICPUCDRAFT_4504: type II secretory pathway family protein [K03110]
* MICPUCDRAFT_34543: type II secretory pathway family protein [K10956]
* MICPUCDRAFT_55326: type II secretory pathway family protein [K09481]
* MICPUCDRAFT_20105: type II secretory pathway family protein [K07342]
* MICPUCDRAFT_51830: non-selective cation channel-2 family [K12275]
* MICPUCDRAFT_46136: DnaJ protein [K09540]
* MICPUCDRAFT_70270: luminal binding heat shock protein 70 [K09490; EC 5.6.1.10]
* MICPUCDRAFT_11942: type II secretory pathway family protein [K03104]
* MICPUCDRAFT_47730: type II secretory pathway family protein [K03108]
* MICPUCDRAFT_30866: type II secretory pathway family protein [K03107]
* MICPUCDRAFT_8778: type II secretory pathway family protein [K03105]
* MICPUCDRAFT_45685: type II secretory pathway family protein [K13431]
* MICPUCDRAFT_6535: type II secretory pathway family protein [K12272]
* MICPUCDRAFT_25594: arsenite-antimonite efflux family [K01551; EC 7.3.2.7, 7.3.-.-]
* JGI:MicpuC2_51573 (MICPUCDRAFT_51573): uncharacterized protein [K22384]
* MICPUCDRAFT_59124: uncharacterized protein [K27164]
* MICPUCDRAFT_64937: twin arginine targeting family [K03116]
* MICPUCDRAFT_28530: twin arginine targeting family [K03118]
* MICPUCDRAFT_19272: uncharacterized protein [K03100; EC 3.4.21.89]
* MICPUCDRAFT_8652: uncharacterized protein [K12946; EC 3.4.-.-]
* MICPUCDRAFT_57904: uncharacterized protein [K12948; EC 3.4.-.-]
* MICPUCDRAFT_49482: s24-like peptidase [K13280; EC 3.4.21.89]
* MICPUCDRAFT_8330: uncharacterized protein [K09647; EC 3.4.21.-]

Name of this pathway: Protein export - Micromonas pusilla
KEGG pathway mpp03060
Class: Genetic Information Processing > Folding, sorting and degradation
